Organism: Rhodocyclaceae bacterium Thauera-like, genome GCA_002863805.1 (Betaproteobacteria); 22 of 26 orthologous groups of one pathway present.

- AlaS, Alanyl-tRNA synthetase (COG0013; EC 6.1.1.7): B4966_03410 (AUL99325.1, 873 aa)
- ArgS, Arginyl-tRNA synthetase (COG0018; EC 6.1.1.19): B4966_01350 (AUL98971.1, 587 aa)
- AspS, Aspartyl-tRNA synthetase (COG0173; EC 6.1.1.12): B4966_11210 (AUM00672.1, 599 aa)
- CysS, Cysteinyl-tRNA synthetase (COG0215; EC 6.1.1.16): B4966_04400 (AUL99495.1, 461 aa)
- GatA, Asp-tRNAAsn/Glu-tRNAGln amidotransferase A subunit or related amidase (COG0154; EC 6.3.5.7): B4966_00305 (AUL98780.1, 485 aa)
- GatB, Asp-tRNAAsn/Glu-tRNAGln amidotransferase B subunit (COG0064): B4966_00310 (AUL98781.1, 489 aa)
- GatC, Asp-tRNAAsn/Glu-tRNAGln amidotransferase C subunit (COG0721): B4966_00300 (AUL98779.1, 95 aa)
- GlyS, Glycyl-tRNA synthetase beta subunit (COG0751; EC 6.1.1.14): B4966_11780 (AUM00773.1, 699 aa)
- GlyQ, Glycyl-tRNA synthetase alpha subunit (COG0752; EC 6.1.1.14): B4966_11785 (AUM01584.1, 303 aa)
- HisS, Histidyl-tRNA synthetase (COG0124; EC 6.1.1.21): B4966_03035 (AUL99269.1, 433 aa)
- IleS, Isoleucyl-tRNA synthetase (COG0060; EC 6.1.1.5): B4966_04115 (AUL99447.1, 933 aa)
- LeuS, Leucyl-tRNA synthetase (COG0495; EC 6.1.1.4): B4966_11090 (AUM00651.1, 873 aa)
- LysU, Lysyl-tRNA synthetase (class II) (COG1190; EC 6.1.1.6): B4966_05465 (AUL99669.1, 499 aa)
- MetG, Methionyl-tRNA synthetase (COG0143; EC 6.1.1.10): B4966_10960 (AUM00627.1, 719 aa)
- PheS, Phenylalanyl-tRNA synthetase alpha subunit (COG0016; EC 6.1.1.20): B4966_09925 (AUM00451.1, 343 aa)
- PheT, Phenylalanyl-tRNA synthetase beta subunit (COG0072; EC 6.1.1.20): B4966_09920 (AUM00450.1, 793 aa)
- ProS, Prolyl-tRNA synthetase (COG0442; EC 6.1.1.15): B4966_03320 (AUL99311.1, 582 aa)
- SerS, Seryl-tRNA synthetase (COG0172; EC 6.1.1.11): B4966_12245 (AUM00840.1, 430 aa)
- TrpS, Tryptophanyl-tRNA synthetase (COG0180; EC 6.1.1.2): B4966_07960 (AUM00104.1, 400 aa)
- TyrS, Tyrosyl-tRNA synthetase (COG0162; EC 6.1.1.1): B4966_04040 (AUL99437.1, 399 aa)
- ThrS, Threonyl-tRNA synthetase (COG0441; EC 6.1.1.3): B4966_09945 (AUM00455.1, 639 aa)
- ValS, Valyl-tRNA synthetase (COG0525; EC 6.1.1.9): B4966_08420 (AUM00189.1, 982 aa)
Not found in this genome: AsnS (COG0017), GRS1 (COG0423), LysS (COG1384), SepRS (COG2024)

Pathway or system: Aminoacyl-tRNA synthetases.
